Organism: Erwinia tasmaniensis Et1/99. Proteins placed by automatic annotation (unreviewed entries).

Sub-pathway: deamido-NAD(+) from nicotinate D-ribonucleotide
Step 1 of 1: nicotinate-nucleotide adenylyltransferase (EC 2.7.7.18). Genes: nadD (ETA_23500, B2VBM7)
  nicotinate beta-D-ribonucleotide + ATP + H(+) = deamido-NAD(+) + diphosphate [RHEA:22860]

Sub-pathway: iminoaspartate from L-aspartate (oxidase route)
Step 1 of 1: L-aspartate oxidase (EC 1.4.3.16). Genes: nadB (ETA_09830, B2VI37)
  L-aspartate + O2 = iminosuccinate + H2O2 [RHEA:25876]

Not placed at a step:
Other members. Genes: nadC (ETA_08030, B2VD61)

Pathway: NAD(+) biosynthesis (cofactor biosynthesis) in Erwinia tasmaniensis Et1/99.
